Organism: Citrus clementina
Source: MapMan bin assignment (PLAZA 5.0)

Genes assigned to this bin (1):
- LOC18043129 (WD and tetratricopeptide repeats protein 1)

MapMan bin: Protein homeostasis > ubiquitin-proteasome system > ubiquitin-fold protein conjugation > Cullin-based ubiquitylation complexes > CUL4-DDB1 E3 ubiquitin ligase complexes > substrate adaptor activities > substrate adaptor (ASG2)
Identifier: 19.2.2.8.3.4.3
Parent bin: Protein homeostasis > ubiquitin-proteasome system > ubiquitin-fold protein conjugation > Cullin-based ubiquitylation complexes > CUL4-DDB1 E3 ubiquitin ligase complexes > substrate adaptor activities
